Pathway: Vancomycin resistance - Rickettsia endosymbiont of Cimex lectularius
KEGG pathway rex01502
Organism: Rickettsia endosymbiont of Cimex lectularius (Prokaryotes > Bacteria > Alphaproteobacteria > Rickettsia)
The steps and any description are KEGG's general ones. This genome's genes are matched to them by orthology.
Class: Human Diseases > Drug resistance: antimicrobial

[Genes]
  LF884_01120: M15 family metallopeptidase [K08641; EC 3.4.13.22]
  LF884_04645: D-alanine--D-alanine ligase [K01921; EC 6.3.2.4]
  LF884_02780: alanine racemase [K01775; EC 5.1.1.1]
  LF884_06495: UDP-N-acetylmuramoyl-tripeptide--D-alanyl-D-alanine ligase [K01929; EC 6.3.2.10]
  mraY (LF884_06500): (GenBank) phospho-N-acetylmuramoyl-pentapeptide-transferase [K01000; EC 2.7.8.13]
  murG (LF884_03005): (GenBank) undecaprenyldiphospho-muramoylpentapeptide beta-N-acetylglucosaminyltransferase [K02563; EC 2.4.1.227]
